A KEGG organism pathway
Organism: Molossus molossus (Pallas's mastiff bat) (Eukaryotes > Animals > Mammals > Chiroptera)
The steps and any description are KEGG's general ones. This genome's genes are matched to them by orthology.

## Genes
DNTT (118632487): DNA nucleotidylexotransferase [K00977; EC 2.7.7.31]
CD38 (118641660): ADP-ribosyl cyclase/cyclic ADP-ribose hydrolase 1 [K01242; EC 3.2.2.6, 2.4.99.20]
MME (118617160): neprilysin [K01389; EC 3.4.24.11]
TNF (118621647): tumor necrosis factor [K03156]
CD55 (118637310): complement decay-accelerating factor isoform X1 [K04006]
CD59 (118627875): CD59 glycoprotein [K04008]
118637139: complement receptor type 2-like isoform X1 [K04012]
IL1A (118630999): interleukin-1 alpha [K04383]
IL1R1 (118631025): interleukin-1 receptor type 1 [K04386]
IL1R2 (118631028): interleukin-1 receptor type 2 [K04387]
CD14 (118615605): monocyte differentiation antigen CD14 [K04391]
IL1B (118630740): interleukin-1 beta [K04519]
IL3RA (118636573): interleukin-3 receptor subunit alpha [K04737]
IL6R (118637082): interleukin-6 receptor subunit alpha isoform X1 [K05055]
IL11RA (118629667): interleukin-11 receptor subunit alpha [K05056]
CSF3R (118626357): granulocyte colony-stimulating factor receptor isoform X1 [K05061]
118636238: granulocyte-macrophage colony-stimulating factor receptor subunit alpha-like [K05066]
CSF2RA (118636251): granulocyte-macrophage colony-stimulating factor receptor subunit alpha isoform X1 [K05066]
IL5RA (118633070): interleukin-5 receptor subunit alpha [K05067]
IL2RA (118632297): interleukin-2 receptor subunit alpha [K05068]
118641533: interleukin-4 receptor subunit alpha-like [K05071]
118641654: interleukin-4 receptor subunit alpha-like [K05071]
IL7R (118641726): interleukin-7 receptor subunit alpha isoform X1 [K05072]
118642166: LOW QUALITY PROTEIN: interleukin-9 receptor-like [K05073]
EPOR (118615339): erythropoietin receptor [K05079]
CSF1R (118616505): macrophage colony-stimulating factor 1 receptor [K05090; EC 2.7.10.1]
KIT (118615155): mast/stem cell growth factor receptor Kit [K05091; EC 2.7.10.1]
FLT3 (118624675): receptor-type tyrosine-protein kinase FLT3 isoform X1 [K05092; EC 2.7.10.1]
IL6 (118620458): interleukin-6 isoform X1 [K05405]
IL11 (118639458): interleukin-11 [K05417]
CSF3 (118634776): LOW QUALITY PROTEIN: granulocyte colony-stimulating factor [K05423]
CSF2 (118615980): granulocyte-macrophage colony-stimulating factor [K05427]
IL5 (118643573): interleukin-5 [K05428]
IL4 (118616277): interleukin-4 [K05430]
IL7 (118631690): interleukin-7 isoform X1 [K05431]
EPO (118642813): erythropoietin [K05437]
CSF1 (118637506): macrophage colony-stimulating factor 1 isoform X1 [K05453]
FLT3LG (118639068): fms-related tyrosine kinase 3 ligand isoform X1 [K05454]
KITLG (118624003): kit ligand [K05461]
118637611: kit ligand-like [K05461]
CD44 (118627527): CD44 antigen isoform X1 [K06256]
CD36 (118619935): platelet glycoprotein 4 isoform X1 [K06259]
GP5 (118616891): platelet glycoprotein V isoform X1 [K06260]
GP1BA (118634419): platelet glycoprotein Ib alpha chain [K06261]
GP1BB (118640078): platelet glycoprotein Ib beta chain [K06262]
GP9 (118618810): platelet glycoprotein IX [K06263]
118637527: T-cell surface glycoprotein CD1 [K06448]
118637719: T-cell surface glycoprotein CD1 [K06448]
118637720: T-cell surface glycoprotein CD1 [K06448]
CD2 (118637941): T-cell surface antigen CD2 [K06449]
CD3D (118628139): T-cell surface glycoprotein CD3 delta chain [K06450]
CD3E (118628023): T-cell surface glycoprotein CD3 epsilon chain [K06451]
CD3G (118628028): T-cell surface glycoprotein CD3 gamma chain [K06452]
CD4 (118623896): T-cell surface glycoprotein CD4 [K06454]
CD5 (118629002): T-cell surface glycoprotein CD5 [K06455]
CD7 (118634005): T-cell surface glycoprotein CD7 [K06457]
CD8A (118630795): T-cell surface glycoprotein CD8 alpha chain [K06458]
CD8B (118630574): T-cell surface glycoprotein CD8 beta chain [K06459]
CD9 (118624566): CD9 antigen [K06460]
118641414: integrin alpha-M-like isoform X1 [K06461]
CD19 (118642292): B-lymphocyte antigen CD19 isoform X1 [K06465]
MS4A1 (118629022): B-lymphocyte antigen CD20 [K06466]
CD22 (118638590): B-cell receptor CD22 isoform X1 [K06467]
CD24 (118624346): CD24 antigen [K06469]
CD33 (118638321): CD33 antigen [K06473]
118638335: CD33 antigen [K06473]
CD34 (118637473): hematopoietic progenitor cell antigen CD34 [K06474]
CD37 (118638695): CD37 antigen [K06475]
ITGA2B (118633914): integrin alpha-IIb [K06476]
ITGA1 (118642544): integrin alpha-1 [K06480]
ITGA2 (118641528): integrin alpha-2 [K06481]
ITGA3 (118634657): integrin alpha-3 isoform X1 [K06482]
ITGA4 (118625164): integrin alpha-4 isoform X1 [K06483]
ITGA5 (118623674): integrin alpha-5 [K06484]
ITGA6 (118625272): integrin alpha-6 isoform X1 [K06485]
ITGB3 (118634259): integrin beta-3 [K06493]
FCGR1A (118637846): high affinity immunoglobulin gamma Fc receptor I [K06498]
TFRC (118616858): transferrin receptor protein 1 isoform X1 [K06503]
GYPA (118615294): glycophorin A [K06575]
118616804: MHC class II antigen [K06752]
118620843: MHC class II antigen [K06752]
118620932: MHC class II antigen [K06752]
118620976: MHC class II antigen [K06752]
118620987: MHC class II antigen [K06752]
118621079: MHC class II antigen [K06752]
118621122: MHC class II antigen [K06752]
118621193: MHC class II antigen [K06752]
118621486: MHC class II antigen [K06752]
118621915: MHC class II antigen [K06752]
118622019: MHC class II antigen [K06752]
THPO (118617476): thrombopoietin isoform X1 [K06854]
ANPEP (118640960): aminopeptidase N [K11140; EC 3.4.11.2]

The pathway described above: Hematopoietic cell lineage - Molossus molossus (Pallas's mastiff bat)
KEGG pathway mmf04640
Class: Organismal Systems > Immune system

Blood-cell development progresses from a hematopoietic stem cell (HSC), which can undergo either self-renewal or differentiation into a multilineage committed progenitor cell: a common lymphoid progenitor (CLP) or a common myeloid progenitor (CMP). A CLP gives rise to the lymphoid lineage of white blood cells or leukocytes-the natural killer (NK) cells and the T and B lymphocytes. A CMP gives rise to the myeloid lineage, which comprises the rest of the leukocytes, the erythrocytes (red blood cells), and the megakaryocytes that produce platelets important in blood clotting. Cells undergoing these differentiation process express a stage- and lineage-specific set of surface markers. Therefore cellular stages are identified by the specific expression patterns of these genes.
